Organism: Lignipirellula cremea Pla85 3 4, genome GCF_007751035.1 (Planctomycetota); 22 of 26 orthologous groups of one pathway present.

- AlaS, Alanyl-tRNA synthetase (COG0013; EC 6.1.1.7): Pla8534_RS05480 (WP_145050040.1, 936 aa)
- AsnS, Aspartyl/asparaginyl-tRNA synthetase (COG0017; EC 6.1.1.22): Pla8534_RS07180 (WP_145050755.1, 464 aa)
- ArgS, Arginyl-tRNA synthetase (COG0018; EC 6.1.1.19): Pla8534_RS25015 (WP_145055991.1, 659 aa)
- AspS, Aspartyl-tRNA synthetase (COG0173; EC 6.1.1.12): Pla8534_RS20505 (WP_145054956.1, 590 aa)
- CysS, Cysteinyl-tRNA synthetase (COG0215; EC 6.1.1.16): Pla8534_RS24815 (WP_231756395.1, 532 aa)
- GatA, Asp-tRNAAsn/Glu-tRNAGln amidotransferase A subunit or related amidase (COG0154; EC 6.3.5.7): Pla8534_RS08290 (WP_145051375.1, 471 aa), Pla8534_RS15050 (WP_145053990.1, 564 aa), Pla8534_RS28150 (WP_145056570.1, 510 aa), Pla8534_RS30200 (WP_145057311.1, 441 aa), Pla8534_RS32780 (WP_145058230.1, 537 aa)
- GatB, Asp-tRNAAsn/Glu-tRNAGln amidotransferase B subunit (COG0064): Pla8534_RS28145 (WP_231756420.1, 493 aa)
- GatC, Asp-tRNAAsn/Glu-tRNAGln amidotransferase C subunit (COG0721): Pla8534_RS31310 (WP_145057702.1, 95 aa)
- GRS1, Glycyl-tRNA synthetase (COG0423; EC 6.1.1.14): Pla8534_RS20980 (WP_145059708.1, 533 aa)
- HisS, Histidyl-tRNA synthetase (COG0124; EC 6.1.1.21): Pla8534_RS19545 (WP_145054790.1, 446 aa), Pla8534_RS28065 (WP_145056555.1, 500 aa)
- IleS, Isoleucyl-tRNA synthetase (COG0060; EC 6.1.1.5): Pla8534_RS17505 (WP_145054419.1, 1157 aa)
- LeuS, Leucyl-tRNA synthetase (COG0495; EC 6.1.1.4): Pla8534_RS11890 (WP_145053142.1, 945 aa)
- LysU, Lysyl-tRNA synthetase (class II) (COG1190; EC 6.1.1.6): Pla8534_RS02600 (WP_145049019.1, 558 aa)
- MetG, Methionyl-tRNA synthetase (COG0143; EC 6.1.1.10): Pla8534_RS18175 (WP_145054537.1, 684 aa)
- PheS, Phenylalanyl-tRNA synthetase alpha subunit (COG0016; EC 6.1.1.20): Pla8534_RS09660 (WP_145052100.1, 340 aa)
- PheT, Phenylalanyl-tRNA synthetase beta subunit (COG0072; EC 6.1.1.20): Pla8534_RS09655 (WP_145052097.1, 676 aa)
- ProS, Prolyl-tRNA synthetase (COG0442; EC 6.1.1.15): Pla8534_RS19240 (WP_145054735.1, 508 aa)
- SerS, Seryl-tRNA synthetase (COG0172; EC 6.1.1.11): Pla8534_RS23725 (WP_145055698.1, 425 aa)
- TrpS, Tryptophanyl-tRNA synthetase (COG0180; EC 6.1.1.2): Pla8534_RS06495 (WP_145050423.1, 322 aa)
- TyrS, Tyrosyl-tRNA synthetase (COG0162; EC 6.1.1.1): Pla8534_RS12900 (WP_145053498.1, 425 aa)
- ThrS, Threonyl-tRNA synthetase (COG0441; EC 6.1.1.3): Pla8534_RS19590 (WP_145054799.1, 666 aa)
- ValS, Valyl-tRNA synthetase (COG0525; EC 6.1.1.9): Pla8534_RS34955 (WP_145058954.1, 1043 aa)
Not found in this genome: GlyS (COG0751), GlyQ (COG0752), LysS (COG1384), SepRS (COG2024)

Pathway or system: Aminoacyl-tRNA synthetases.
